# Phytohormone action > auxin > biosynthesis > indole-3-pyruvic acid (IPyA) pathway

Organism: Beta vulgaris
Source: MapMan bin assignment (PLAZA 5.0)

Phytohormone action > auxin > biosynthesis > indole-3-pyruvic acid (IPyA) pathway > tryptophan aminotransferase (2):
EL10Ac5g10687, EL10Ac6g13778

Phytohormone action > auxin > biosynthesis > indole-3-pyruvic acid (IPyA) pathway > flavin-dependent monooxygenase (YUCCA) (8):
EL10Ac2g02556, EL10Ac2g04085, EL10Ac2g04821, EL10Ac3g06741, EL10Ac7g17370, EL10Ac7g17740, EL10Ac8g18496, EL10Ac8g18497

Identifier: 11.2.1.1
Parent bin: Phytohormone action > auxin > biosynthesis
Child terms with annotated genes: Phytohormone action > auxin > biosynthesis > indole-3-pyruvic acid (IPyA) pathway > tryptophan aminotransferase (2); Phytohormone action > auxin > biosynthesis > indole-3-pyruvic acid (IPyA) pathway > flavin-dependent monooxygenase (YUCCA) (8)
